Amino acid metabolism > biosynthesis
Punica granatum, MapMan bin assignment (PLAZA 5.0)

Identifier: 4.1
Parent bin: Amino acid metabolism
Child terms with annotated genes: Amino acid metabolism > biosynthesis > glutamate family (33); Amino acid metabolism > biosynthesis > aspartate family (52); Amino acid metabolism > biosynthesis > pyruvate family (15); Amino acid metabolism > biosynthesis > serine family (16); Amino acid metabolism > biosynthesis > shikimate family (38)

Amino acid metabolism > biosynthesis > glutamate family (33):
PGR083G1867, PGR031G1892, PGR142G1983, PGR083G1643, PGR142G4345, PGR042G2735, PGR142G3802, PGR083G0348, PGR042G3989, PGR142G1570, PGR042G0526, PGR102G1221, PGR031G3879, PGR042G2932, PGR042G3536, PGR031G0111, PGR042G0094, PGR031G0449, PGR119G2379, PGR004G0659, PGR102G1206, PGR031G0489, PGR004G0610, PGR042G1264, PGR142G4170,
PGR102G0041, PGR083G1168, PGR142G0491, PGR004G1517, PGR044G1839, PGR142G2709, PGR044G1633, PGR042G2811

Amino acid metabolism > biosynthesis > aspartate family (52):
- PGR004G0017
- PGR004G0159
- PGR004G0439
- PGR004G0848
- PGR004G1463
- PGR004G2750
- PGR010G0005
- PGR031G0198
- PGR031G0232
- PGR031G0753
- PGR031G0779
- PGR031G1759
- PGR031G2034
- PGR031G3120
- PGR031G3488
- PGR042G0875
- PGR042G1044
- PGR042G1356
- PGR042G1862
- PGR042G2276
- PGR042G2635
- PGR042G2922
- PGR042G2933
- PGR042G3021
- PGR042G3417
- PGR042G3458
- PGR042G3523
- PGR042G3985
- PGR044G2076
- PGR075G0001
- PGR083G0486
- PGR083G1099
- PGR083G1230
- PGR083G1612
- PGR083G2586
- PGR102G1947
- PGR102G2835
- PGR102G3065
- PGR119G0140
- PGR119G0367
- PGR119G1773
- PGR119G2068
- PGR142G0528
- PGR142G0536
- PGR142G1140
- PGR142G1370
- PGR142G1661
- PGR142G2025
- PGR142G3659
- PGR142G3714
- PGR142G4103
- PGR142G4236

Amino acid metabolism > biosynthesis > pyruvate family (15):
PGR004G0234 PGR004G0848 PGR004G1113 PGR031G0232 PGR031G2826 PGR031G3488 PGR042G1862 PGR042G2922 PGR083G0486 PGR083G1230 PGR102G0990 PGR119G0977 PGR142G0528 PGR142G2160 PGR142G4236

Amino acid metabolism > biosynthesis > serine family (16):
PGR004G0281, PGR004G0425, PGR031G1944, PGR042G0570, PGR042G2441, PGR042G2941, PGR042G3831, PGR044G1445, PGR083G1606, PGR083G1695, PGR083G2505, PGR102G1898, PGR102G2788, PGR119G1501, PGR142G0843, PGR142G2479

Amino acid metabolism > biosynthesis > shikimate family (38):
PGR004G1268, PGR004G1589, PGR004G2250, PGR004G2619, PGR004G2752, PGR031G0101, PGR031G0667, PGR031G0754, PGR031G1056, PGR031G2039, PGR031G3285, PGR042G1139, PGR042G2519, PGR042G2538, PGR042G3273, PGR042G3806, PGR044G0338, PGR044G1762, PGR044G1786, PGR044G2339, PGR044G2380, PGR044G2432, PGR083G0335, PGR083G0926, PGR083G1246,
PGR083G1815, PGR102G0108, PGR102G0465, PGR102G0516, PGR102G2026, PGR102G2035, PGR102G2180, PGR102G2726, PGR119G0234, PGR119G0668, PGR142G1908, PGR142G2649, PGR142G3790
